FAD biosynthesis in Bartonella grahamii as4aup

Class: Cofactor biosynthesis. Proteins placed by automatic annotation (unreviewed entries).

Sub-pathway: FAD from FMN
Step 1 of 1: FAD synthase (EC 2.7.7.2); riboflavin kinase (EC 2.7.1.26). Genes: ribF (Bgr_14760, C6AEQ9)
  FMN + ATP + H(+) = FAD + diphosphate [RHEA:17237]
  riboflavin + ATP = FMN + ADP + H(+) [RHEA:14357]
